A KEGG organism pathway
Organism: Sphingomonas donggukensis (Prokaryotes > Bacteria > Alphaproteobacteria > Sphingomonas)
Derived from the reference map by orthology, which does not show that the pathway is active here.

Reaction sequence 1
1) Pyruvate => (S)-2-Acetolactate. (S)-2-Acetolactate + CO2 <=> 2 Pyruvate (R00226, EC 2.2.1.6). Catalysed by acetolactate synthase I/II/III large subunit: M9980_03180; acetolactate synthase I/III small subunit: ilvN (M9980_03175).
2) (S)-2-Acetolactate <=> 3-Hydroxy-3-methyl-2-oxobutanoic acid (R05071, EC 1.1.1.86). Catalysed by ketol-acid reductoisomerase: ilvC (M9980_03170).
3) 3-Hydroxy-3-methyl-2-oxobutanoic acid <=> (R)-2,3-Dihydroxy-3-methylbutanoate. (R)-2,3-Dihydroxy-3-methylbutanoate + NADP+ <=> 3-Hydroxy-3-methyl-2-oxobutanoic acid + NADPH + H+ (R04440, EC 1.1.1.86). Catalysed by ketol-acid reductoisomerase: ilvC.
* Alternative to steps 2-3: (S)-2-Acetolactate => (R)-2,3-Dihydroxy-3-methylbutanoate. (R)-2,3-Dihydroxy-3-methylbutanoate + NADP+ <=> (S)-2-Acetolactate + NADPH + H+ (R04439, EC 1.1.1.86). Catalysed by ketol-acid reductoisomerase: ilvC.
4) (R)-2,3-Dihydroxy-3-methylbutanoate => 3-Methyl-2-oxobutanoic acid. (R)-2,3-Dihydroxy-3-methylbutanoate <=> 3-Methyl-2-oxobutanoic acid + H2O (R04441, EC 4.2.1.9). Catalysed by dihydroxy-acid dehydratase: ilvD (M9980_04410).
5) 3-Methyl-2-oxobutanoic acid => L-Valine. L-Valine + 2-Oxoglutarate <=> 3-Methyl-2-oxobutanoic acid + L-Glutamate (R01214, EC 2.6.1.42). Catalysed by branched-chain amino acid aminotransferase: M9980_09325.
6) New starting compound: 2-Oxobutanoate => (S)-2-Aceto-2-hydroxybutanoate. Pyruvate + 2-Oxobutanoate <=> (S)-2-Aceto-2-hydroxybutanoate + CO2 (R08648, EC 2.2.1.6). Catalysed by acetolactate synthase I/II/III large subunit: M9980_03180; acetolactate synthase I/III small subunit: ilvN.
7) (S)-2-Aceto-2-hydroxybutanoate <=> (R)-3-Hydroxy-3-methyl-2-oxopentanoate (R05069, EC 1.1.1.86). Catalysed by ketol-acid reductoisomerase: ilvC.
8) (R)-3-Hydroxy-3-methyl-2-oxopentanoate <=> (R)-2,3-Dihydroxy-3-methylpentanoate. (R)-2,3-Dihydroxy-3-methylpentanoate + NADP+ <=> (R)-3-Hydroxy-3-methyl-2-oxopentanoate + NADPH + H+ (R05068, EC 1.1.1.86). Catalysed by ketol-acid reductoisomerase: ilvC.
9) (R)-2,3-Dihydroxy-3-methylpentanoate => (S)-3-Methyl-2-oxopentanoic acid. (R)-2,3-Dihydroxy-3-methylpentanoate <=> (S)-3-Methyl-2-oxopentanoic acid + H2O (R05070, EC 4.2.1.9). Catalysed by dihydroxy-acid dehydratase: ilvD.
10) (S)-3-Methyl-2-oxopentanoic acid => L-Isoleucine. L-Isoleucine + 2-Oxoglutarate <=> (S)-3-Methyl-2-oxopentanoic acid + L-Glutamate (R02199, EC 2.6.1.42). Catalysed by branched-chain amino acid aminotransferase: M9980_09325.

Reaction sequence 2
1) 3-Methyl-2-oxobutanoic acid + Acetyl-CoA => alpha-Isopropylmalate. alpha-Isopropylmalate + CoA <=> Acetyl-CoA + 3-Methyl-2-oxobutanoic acid + H2O (R01213, EC 2.3.3.13). Catalysed by 2-isopropylmalate synthase: leuA (M9980_03150).
2) alpha-Isopropylmalate <=> (2R,3S)-3-Isopropylmalate. alpha-Isopropylmalate <=> 2-Isopropylmaleate + H2O (R03968, EC 4.2.1.33). Catalysed by 3-isopropylmalate/(R)-2-methylmalate dehydratase large subunit: leuC (M9980_07330); 3-isopropylmalate/(R)-2-methylmalate dehydratase small subunit: leuD (M9980_07320). Then: (2R,3S)-3-Isopropylmalate <=> 2-Isopropylmaleate + H2O (R04001, EC 4.2.1.33). Catalysed by 3-isopropylmalate/(R)-2-methylmalate dehydratase large subunit: leuC; 3-isopropylmalate/(R)-2-methylmalate dehydratase small subunit: leuD.
3) (2R,3S)-3-Isopropylmalate => 4-Methyl-2-oxopentanoate. (2R,3S)-3-Isopropylmalate + NAD+ <=> (2S)-2-Isopropyl-3-oxosuccinate + NADH + H+ (R04426, EC 1.1.1.85). Catalysed by 3-isopropylmalate dehydrogenase: leuB (M9980_01920). Then: 4-Methyl-2-oxopentanoate + CO2 <=> (2S)-2-Isopropyl-3-oxosuccinate (R01652). Non-enzymatic.

Reaction sequence 3 (genes listed for only part of it)
1) Pyruvate => (R)-2-Methylmalate. Reaction R07399. No gene is listed for this step.
2) (R)-2-Methylmalate => 2-Methylmaleate. (R)-2-Methylmalate <=> 2-Methylmaleate + H2O (R03896, EC 4.2.1.35). Catalysed by 3-isopropylmalate/(R)-2-methylmalate dehydratase large subunit: leuC; 3-isopropylmalate/(R)-2-methylmalate dehydratase small subunit: leuD.
3) 2-Methylmaleate => D-erythro-3-Methylmalate. 2-Methylmaleate + H2O <=> D-erythro-3-Methylmalate (R03898, EC 4.2.1.35). Catalysed by 3-isopropylmalate/(R)-2-methylmalate dehydratase large subunit: leuC; 3-isopropylmalate/(R)-2-methylmalate dehydratase small subunit: leuD.
4) D-erythro-3-Methylmalate => 2-Oxobutanoate. 2-Oxobutanoate + CO2 + NADH + H+ <=> D-erythro-3-Methylmalate + NAD+ (R00994, EC 1.1.1.85). Catalysed by 3-isopropylmalate dehydrogenase: leuB.

Further reactions
* L-Threonine => 2-Oxobutanoate. L-Threonine <=> 2-Oxobutanoate + Ammonia (R00996, EC 4.3.1.19). Catalysed by threonine dehydratase: M9980_02405, M9980_06090.
* 3-Methyl-2-oxobutanoic acid => L-Valine. L-Valine + H2O + NAD+ <=> 3-Methyl-2-oxobutanoic acid + Ammonia + NADH + H+ (R01434, EC 1.4.1.9). Catalysed by leucine dehydrogenase: M9980_03355.
* (S)-3-Methyl-2-oxopentanoic acid => L-Isoleucine. L-Isoleucine + NAD+ + H2O <=> (S)-3-Methyl-2-oxopentanoic acid + Ammonia + NADH + H+ (R02196, EC 1.4.1.9). Catalysed by leucine dehydrogenase: M9980_03355.
* L-Leucine <=> 4-Methyl-2-oxopentanoate. L-Leucine + H2O + NAD+ <=> 4-Methyl-2-oxopentanoate + Ammonia + NADH + H+ (R01088, EC 1.4.1.9). Catalysed by leucine dehydrogenase: M9980_03355.
* L-Leucine <=> 4-Methyl-2-oxopentanoate. L-Leucine + 2-Oxoglutarate <=> 4-Methyl-2-oxopentanoate + L-Glutamate (R01090, EC 2.6.1.42). Catalysed by branched-chain amino acid aminotransferase: M9980_09325.

This pathway is Valine, leucine and isoleucine biosynthesis - Sphingomonas donggukensis.
KEGG pathway sdon00290
Class: Metabolism > Amino acid metabolism

Modules complete in this genome
* Valine/isoleucine biosynthesis, pyruvate => valine / 2-oxobutanoate => isoleucine (M00019)
* Isoleucine biosynthesis, threonine => 2-oxobutanoate => isoleucine (M00570)
* Leucine biosynthesis, 2-oxoisovalerate => 2-oxoisocaproate (M00432)
